Organism: Solanum lycopersicum
Source: MapMan bin assignment (MapMan store resource 539)

Ammonium transporter (3):
AMT1-1 AMT1-2 AMT1-3

Ammonium transporter (5):
LOC101266264 LOC101246876 LOC101262860 Solyc03g033300 LOC101252612

MapMan bin: Solute transport > channels > AMT family
Identifier: 24.3.4
Parent bin: Solute transport > channels
Child terms with annotated genes: Solute transport > channels > AMT family > ammonium transporter (AMT1) (3); Solute transport > channels > AMT family > ammonium transporter (AMT2/3) (5)
